One subsystem of sjapgem S.japonica carotenoid curated, a genome-scale metabolic model of Saccharina japonica: 5 reactions and 51 genes.

1. NAD+ kinase
   NAD+ + ATP => H+ + NADP+ + ADP  (cytosol)
   Genes: (SJ17319) or (SJ16336) or (SJ22334) or (SJ16261) or (SJ04262) or (SJ04791) or (SJ03368)

2. NADH:ubiquinone oxidoreductase (H+-transporting)
   NADH [cytosol] + 5 H+ [cytosol] + a ubiquinone [cytosol] <=> 4 H+ [extracellular] + NAD+ [cytosol] + an ubiquinol [cytosol]
   Genes: (SJ19948) or (SJ15450) or (SJ21017) or (SJ16410) or (SJ22333) or (SJ03600) or (SJ21333) or (SJ10422) or (SJ19412) or (SJ02471) or (SJ15310) or (SJ05715) or (SJ21895) or (SJ09960) or (SJ14995)

3. NADH kinase
   ATP + NADH => H+ + NADPH + ADP  (cytosol)
   Genes: (SJ16336) or (SJ17319)

4. NAD(P)+ transhydrogenase (AB-specific)
   NAD+ + NADPH => NADP+ + NADH  (cytosol)
   Genes: (SJ20207) or (SJ08849) or (SJ20208) or (SJ13593) or (SJ03718) or (SJ03777) or (SJ03778) or (SJ20209) or (SJ10661)

5. NADP+ phosphatase
   H2O + NADP+ => NAD+ + phosphate  (cytosol)
   Genes: (SJ12563) or (SJ04753) or (SJ17787) or (SJ09354) or (SJ20260) or (SJ07345) or (SJ22353) or (SJ05429) or (SJ06607) or (SJ11088) or (SJ13017) or (SJ02191) or (SJ17788) or (SJ05430) or (SJ21215) or (SJ01423) or (SJ13863) or (SJ04752) or (SJ01171) or (SJ20261)

Subsystem: NAD(P)/NADPH interconversion